Isopentenyl diphosphate biosynthesis via mevalonate pathway in Sporolactobacillus inulinus CASD

Class: Isoprenoid biosynthesis. Proteins placed by automatic annotation (unreviewed entries).

Other members. Genes: SINU_02410 (A0A0U1QRS0), SINU_02400 (A0A0U1QRU7)
